Monobactam biosynthesis - Neomicrococcus aestuarii
KEGG pathway nae00261
Organism: Neomicrococcus aestuarii (Prokaryotes > Bacteria > Actinomycetota > Neomicrococcus)
Genes are placed on KEGG's reference pathway by orthology. The organism may not use every step.
Class: Metabolism > Biosynthesis of other secondary metabolites

Reactions
* L-Aspartate => 4-Phospho-L-aspartate. ATP + L-Aspartate <=> ADP + 4-Phospho-L-aspartate (R00480, EC 2.7.2.4). Catalysed by aspartate kinase: BHE16_06680.
* Pyruvate + L-Aspartate 4-semialdehyde => (2S,4S)-4-Hydroxy-2,3,4,5-tetrahydrodipicolinate. L-Aspartate 4-semialdehyde + Pyruvate <=> (2S,4S)-4-Hydroxy-2,3,4,5-tetrahydrodipicolinate + H2O (R10147, EC 4.3.3.7). Catalysed by 4-hydroxy-tetrahydrodipicolinate synthase: BHE16_04010, BHE16_09755.
* (2S,4S)-4-Hydroxy-2,3,4,5-tetrahydrodipicolinate => 2,3,4,5-Tetrahydrodipicolinate. 2,3,4,5-Tetrahydrodipicolinate + NAD+ + H2O <=> (2S,4S)-4-Hydroxy-2,3,4,5-tetrahydrodipicolinate + NADH + H+ (R04198, EC 1.17.1.8). Catalysed by 4-hydroxy-tetrahydrodipicolinate reductase: BHE16_04025.
* (2S,4S)-4-Hydroxy-2,3,4,5-tetrahydrodipicolinate => 2,3,4,5-Tetrahydrodipicolinate. 2,3,4,5-Tetrahydrodipicolinate + NADP+ + H2O <=> (2S,4S)-4-Hydroxy-2,3,4,5-tetrahydrodipicolinate + NADPH + H+ (R04199, EC 1.17.1.8). Catalysed by 4-hydroxy-tetrahydrodipicolinate reductase: BHE16_04025.

Other genes on the map
* BHE16_11255: aspartate-semialdehyde dehydrogenase [K00133; EC 1.2.1.11]
